Organism: Leptospira sarikeiensis. Proteins placed by automatic annotation (unreviewed entries).

Member: lipid IVA 3-deoxy-D-manno-octulosonic acid transferase (EC 2.4.99.12). Genes: EHQ64_09920 (A0A4R9KA72)
  lipid IVA (E. coli) + CMP-3-deoxy-beta-D-manno-octulosonate = alpha-Kdo-(2->6)-lipid IVA (E. coli) + CMP + H(+) [RHEA:28066]

Pathway: LPS core biosynthesis (bacterial outer membrane biogenesis) in Leptospira sarikeiensis.
